Pyridoxine 5'-phosphate biosynthesis in Bacteroides graminisolvens DSM 19988 = JCM 15093

Class: Cofactor biosynthesis. Proteins placed by automatic annotation (unreviewed entries).

Sub-pathway: pyridoxine 5'-phosphate from D-erythrose 4-phosphate
Step 2 of 5: 4-phosphoerythronate dehydrogenase (EC 1.1.1.290). Genes: pdxB (JCM15093_288, A0A069D4W2)
  4-phospho-D-erythronate + NAD(+) = (R)-3-hydroxy-2-oxo-4-phosphooxybutanoate + NADH + H(+) [RHEA:18829]
Step 3 of 5: phosphoserine transaminase (EC 2.6.1.52). Genes: serC (JCM15093_660, A0A069D5Z5)
  4-(phosphooxy)-L-threonine + 2-oxoglutarate = (R)-3-hydroxy-2-oxo-4-phosphooxybutanoate + L-glutamate [RHEA:16573]
  O-phospho-L-serine + 2-oxoglutarate = 3-phosphooxypyruvate + L-glutamate [RHEA:14329]
